# Multi-process regulation > calcium-dependent signalling > SnRK2-interacting calcium sensor activities > SRC2-clade calcium sensor

Organism: Triticum turgidum
Source: MapMan bin assignment (PLAZA 5.0)

Genes assigned to this bin (7):
TRITD5Av1G158820, TRITD5Av1G158870, TRITD5Av1G224260, TRITD5Bv1G147170, TRITD5Bv1G147230, TRITD5Bv1G148130, TRITD5Bv1G223650

Identifier: 27.7.3.4
Parent bin: Multi-process regulation > calcium-dependent signalling > SnRK2-interacting calcium sensor activities
